Organism: Trochodendron aralioides
Source: MapMan bin assignment (PLAZA 5.0)

Genes assigned to this bin (1):
- TAR629G1444

MapMan bin: RNA processing > pre-mRNA splicing > U2-type-intron-specific major spliceosome > U5 small nuclear ribonucleoprotein particle (snRNP) > protein factor (PRPF6/PRP1/STA1)
Identifier: 16.2.1.4.5
Parent bin: RNA processing > pre-mRNA splicing > U2-type-intron-specific major spliceosome > U5 small nuclear ribonucleoprotein particle (snRNP)
